mTOR signaling pathway - Tachysurus vachellii
KEGG pathway tvc04150
Organism: Tachysurus vachellii (Eukaryotes > Animals > Fishes > Siluriformes)
Projected from a reference pathway through KEGG orthologs, so not all of it need apply to this organism.
Class: Environmental Information Processing > Signal transduction

Interactions and regulation (reference wiring, genes placed by orthology):
  L-Leucine inhibits sesn2.
  sesn2 inhibits mios group (mios, seh1l, wdr24, wdr59, sec13).
  mios group inhibits depdc5/nprl2/nprl3.
  depdc5/nprl2/nprl3 inhibits rraga.
  rraga binds rragca/rragd/rragcb.
  L-Arginine inhibits castor1.
  castor1 inhibits mios group.
  castor1 binds castor2.
  slc7a5 binds slc3a2b/132848655 [SLC3A2].
  AMP activates prkaa1/prkaa2.
  prkaa1/prkaa2 activates the complex of tsc1a/tsc1b/tsc2 + tbc1d7 by phosphorylation.
  prkaa1/prkaa2 inhibits mtor by phosphorylation.
  The complex of tsc1a/tsc1b/tsc2 + tbc1d7 inhibits rhebl1/rheb.
  rhebl1/rheb activates mtor.
  mtor binds mlst8, telo2, rptor and tti1.
  mtor activates clip1a/132863246 [CLIP1], grb10a/grb10b, lpin2 group (lpin2, lpin1a, lpin1b, zgc:123305, 132848462 [LPIN]) and rps6kb1b/132841658 [RPS6KB] by phosphorylation.
  mtor inhibits ulk1a/ulk1b/ulk2 and eif4ebp1 by phosphorylation.
  telo2 binds tti1.
  eif4ebp1 inhibits eif4e1b group (eif4e1b, eif4e2, eif4eb, eif4e1c, eif4ea, eif4e2rs1).
  rps6kb1b/132841658 [RPS6KB] activates eif4bb/eif4ba and rps6 by phosphorylation.
  The complex of stk11 + strada/stradb + cab39l/cab39l1 activates prkaa1/prkaa2 by phosphorylation.
  slc38a9 activates lamtor1 group (lamtor1, lamtor2, lamtor3, lamtor4, lamtor5).
  lamtor1 group activates the complex of rraga + rragca/rragd/rragcb.
  The complex of rraga + rragca/rragd/rragcb activates mtor.
  atp6v1ab group (atp6v1ab, atp6v1b2a, atp6v1b2b, atp6v1c1a, atp6v1c1b, atp6v1c2, atp6v1d, atp6v1e1a, atp6v1e1b, atp6v1f, atp6v1g1, atp6v1h) activates lamtor1 group.
  fnip1/fnip2 binds flcn.
  The complex of flcn + fnip1/fnip2 activates the complex of rraga + rragca/rragd/rragcb.
  skp2 inhibits rraga by ubiquitination.
  rnf152 inhibits rraga by ubiquitination.
  wnt1 group (wnt1, wnt2ba, wnt2, wnt2bb, wnt3a, wnt3, wnt4, wnt4b, wnt5a, wnt5b, wnt6a, wnt6b, wnt7aa, wnt7bb, wnt7ba, wnt7ab, wnt8b, wnt8a, wnt9a, wnt9b, wnt10a, wnt10b, wnt11f2, wnt11, wnt16, 132855959 [WNT8]) activates the complex of fzd7b group (fzd7b, fzd7a, fzd2, fzd3a, fzd3b, fzd4, fzd8a, fzd5, fzd6, fzd9a, fzd9b, fzd10) + lrp5/lrp6.
  The complex of fzd7b group + lrp5/lrp6 activates dvl3a group (dvl3a, dvl2, dvl1a, 132851000 [DVL]).
  dvl3a group inhibits gsk3bb/gsk3ba.
  gsk3bb/gsk3ba activates the complex of tsc1a/tsc1b/tsc2 + tbc1d7 by phosphorylation.
  tnfa activates tnfrsf1a.
  tnfrsf1a activates ikbkb.
  ikbkb inhibits the complex of tsc1a/tsc1b/tsc2 + tbc1d7 by phosphorylation.
  fzd7b group binds lrp5/lrp6.
  ddit4/132846694 [DDIT4] activates the complex of tsc1a/tsc1b/tsc2 + tbc1d7.
  deptor inhibits mtor.
  ptenb/ptena inhibits Phosphatidylinositol-3,4,5-trisphosphate by phosphorylation.
  Phosphatidylinositol-3,4,5-trisphosphate activates pdpk1b/pdpk1a.
  pdpk1b/pdpk1a activates akt3b group (akt3b, akt3a, akt2, akt1) by phosphorylation.
  akt3b group activates chuk.
  akt3b group inhibits akt1s1 and the complex of tsc1a/tsc1b/tsc2 + tbc1d7 by phosphorylation.
  akt1s1 inhibits rptor and mtor.
  chuk activates mtor by phosphorylation.
  mtor binds rictorb.
  mtor activates rhoca group (rhoca, rhoaa, rhocb, rhoab, rhoac, 132837815 [RHOA]), prkcaa group (prkcaa, prkcab, prkcba, prkcbb, prkcg) and sgk2b/sgk1/si:ch211-195b13.1 by phosphorylation.
  rictorb binds mapkap1 and 132858873 [PRR5].
  igf1/ins activates igf1ra group (igf1ra, igf1rb, insra, insrb).
  igf1ra group activates grb2a/grb2b and irs1.
  grb2a/grb2b activates sos1/sos2.
  sos1/sos2 activates hrasb group (hrasb, hrasa, kras, nras, zgc:55558).
  hrasb group activates braf/raf1b/raf1a.
  braf/raf1b/raf1a activates map2k1/map2k2b/map2k2a by phosphorylation.
  map2k1/map2k2b/map2k2a activates mapk1/mapk3 by phosphorylation.
  mapk1/mapk3 activates rps6ka3b group (rps6ka3b, rps6ka3a, rps6ka2, rps6ka1, rps6kal) by phosphorylation.
  mapk1/mapk3 inhibits the complex of tsc1a/tsc1b/tsc2 + tbc1d7 by phosphorylation.
  rps6ka3b group inhibits the complex of tsc1a/tsc1b/tsc2 + tbc1d7 by phosphorylation.
  irs1 activates pik3cb group (pik3cb, pik3ca, pik3cd, pik3r1, pik3r3b, zgc:158659) by phosphorylation.
  pik3cb group activates Phosphatidylinositol-3,4,5-trisphosphate.
  pik3cb group activates mtor by phosphorylation.
  grb10a/grb10b inhibits igf1ra group.
  rps6kb1b/132841658 [RPS6KB] inhibits irs1 by phosphorylation.

Genes:
  wnt2ba (132844550): wingless-type MMTV integration site family, member 2Ba [K00182]
  wnt2 (132851647): protein Wnt-2 [K00182]
  wnt2bb (132853748): wingless-type MMTV integration site family, member 2Bb [K00182]
  wnt3a (132849166): protein Wnt-3a [K00312]
  wnt3 (132858957): proto-oncogene Wnt-3 [K00312]
  wnt4 (132838245): protein Wnt-4a [K00408]
  wnt4b (132846311): wingless-type MMTV integration site family, member 4b [K00408]
  wnt5a (132853423): protein Wnt-5a [K00444]
  wnt5b (132858995): protein Wnt-5b [K00444]
  wnt6a (132844021): protein Wnt-6 [K00445]
  wnt6b (132850501): protein Wnt-6 [K00445]
  wnt7aa (132838214): wingless-type MMTV integration site family, member 7Aa [K00572]
  wnt7bb (132857201): protein Wnt-7b [K00572]
  wnt7ba (132858663): protein Wnt-7b [K00572]
  wnt7ab (132862290): wingless-type MMTV integration site family, member 7 [K00572]
  wnt8b (132847337): protein Wnt-8b [K00714]
  wnt8a (132855867): protein Wnt-8a ORF1 [K00714]
  132855959: wingless-type MMTV integration site family, member 8 [K00714]
  pik3cb (132847479): phosphatidylinositol 4,5-bisphosphate 3-kinase catalytic subunit beta isoform isoform X1 [K00922; EC 2.7.1.153]
  pik3ca (132853632): phosphatidylinositol 4,5-bisphosphate 3-kinase catalytic subunit alpha isoform isoform X1 [K00922; EC 2.7.1.153]
  pik3cd (132861876): phosphatidylinositol 4,5-bisphosphate 3-kinase catalytic subunit delta isoform [K00922; EC 2.7.1.153]
  zgc:158659 (132862683): phosphatidylinositol 4,5-bisphosphate 3-kinase catalytic subunit alpha isoform [K00922; EC 2.7.1.153]
  wnt9a (132849161): protein Wnt-9a [K01064]
  wnt9b (132861116): protein Wnt-9b [K01064]
  ptenb (132839570): phosphatidylinositol 3,4,5-trisphosphate 3-phosphatase and dual-specificity protein phosphatase PTEN [K01110; EC 3.1.3.16, 3.1.3.48, 3.1.3.67]
  ptena (132851996): phosphatase and tensin homolog A [K01110; EC 3.1.3.16, 3.1.3.48, 3.1.3.67]
  wnt10a (132850502): protein Wnt-10a [K01357]
  wnt10b (132862269): protein Wnt-10b [K01357]
  wnt11f2 (132840957): protein Wnt-11 [K01384]
  wnt11 (132863412): protein Wnt-11 [K01384]
  wnt16 (132859111): protein Wnt-16 [K01558]
  atp6v1h (132848435): V-type proton ATPase subunit H [K02144]
  atp6v1ab (132840227): V-type proton ATPase catalytic subunit A [K02145; EC 7.1.2.2]
  atp6v1b2a (132852106): V-type proton ATPase subunit B, kidney isoform [K02147]
  atp6v1b2b (132863434): V-type proton ATPase subunit B, brain isoform [K02147]
  atp6v1c1a (132840274): V-type H+-transporting ATPase subunit C [K02148]
  atp6v1c1b (132842815): V-type H+-transporting ATPase subunit C [K02148]
  atp6v1c2 (132852225): V-type H+-transporting ATPase subunit C [K02148]
  atp6v1d (132843168): V-type H+-transporting ATPase subunit D [K02149]
  atp6v1e1a (132855635): V-type H+-transporting ATPase subunit E [K02150]
  atp6v1e1b (132859218): V-type H+-transporting ATPase subunit E [K02150]
  atp6v1f (132858945): V-type H+-transporting ATPase subunit F [K02151]
  atp6v1g1 (132841259): V-type H+-transporting ATPase subunit G [K02152]
  fzd2 (132861548): frizzled-2 [K02235]
  fzd3a (132843500): frizzled-3a isoform X1 [K02329]
  fzd3b (132852394): frizzled-3b isoform X1 [K02329]
  dvl3a (132848197): segment polarity protein dishevelled homolog DVL-3a [K02353]
  dvl2 (132848755): segment polarity protein dishevelled homolog DVL-2 [K02353]
  132851000: segment polarity protein dishevelled [K02353]
  dvl1a (132861820): segment polarity protein dishevelled homolog DVL-1 [K02353]
  fzd4 (132857753): frizzled-4 [K02354]
  fzd8a (132845547): frizzled-8a [K02375]
  fzd5 (132849925): frizzled-5 [K02375]
  fzd6 (132840430): frizzled-6 [K02376]
  fzd7b (132844945): frizzled-7b [K02432]
  fzd7a (132850290): frizzled-7a [K02432]
  pik3r1 (132840612): phosphoinositide-3-kinase regulatory subunit alpha/beta/delta [K02649]
  pik3r3b (132844284): phosphoinositide-3-kinase regulatory subunit alpha/beta/delta [K02649]
  prkcaa (132844847): protein kinase C, alpha, a isoform X1 [K02677; EC 2.7.11.13]
  prkcab (132860690): protein kinase C alpha type isoform X1 [K02677; EC 2.7.11.13]
  hrasb (132838753): HRas proto-oncogene, GTPase b [K02833]
  hrasa (132856833): HRas proto-oncogene, GTPase a [K02833]
  fzd9a (132841027): frizzled-9 isoform X1 [K02842]
  fzd9b (132851403): frizzled-9b [K02842]
  fzd10 (132853933): frizzled-10 [K02842]
  rps6 (132841647): 40S ribosomal protein S6 [K02991]
  lrp5 (132855717): low-density lipoprotein receptor-related protein 5 isoform X1 [K03068]
  lrp6 (132859173): low-density lipoprotein receptor-related protein 6 [K03068]
  gsk3bb (132839315): glycogen synthase kinase 3 beta, genome duplicate b isoform X1 [K03083; EC 2.7.11.26]
  gsk3ba (132850410): glycogen synthase kinase-3 beta isoform X1 [K03083; EC 2.7.11.26]
  sos1 (132837415): son of sevenless homolog 1 isoform X1 [K03099]
  sos2 (132846808): son of sevenless homolog 2 isoform X1 [K03099]
  tnfa (132842187): tumor necrosis factor a (TNF superfamily, member 2) [K03156]
  tnfrsf1a (132845873): tumor necrosis factor receptor superfamily member 1A [K03158]
  wnt1 (132862142): protein Wnt-1 [K03209]
  eif4bb (132844164): translation initiation factor 4B [K03258]
  eif4ba (132862674): translation initiation factor 4B [K03258]
  eif4e1b (132840921): translation initiation factor 4E [K03259]
  eif4e2 (132847044): translation initiation factor 4E [K03259]
  eif4eb (132847181): translation initiation factor 4E [K03259]
  eif4e1c (132847232): translation initiation factor 4E [K03259]
  eif4ea (132855552): translation initiation factor 4E [K03259]
  eif4e2rs1 (132862158): translation initiation factor 4E [K03259]
  skp2 (132860459): F-box and leucine-rich repeat protein 1 (S-phase kinase-associated protein 2) [K03875]
  grb2a (132844070): growth factor receptor-bound protein 2a [K04364]
  grb2b (132860845): growth factor receptor-bound protein 2b [K04364]
  braf (132858711): serine/threonine-protein kinase B-raf [K04365; EC 2.7.11.1]
  raf1b (132838004): RAF proto-oncogene serine/threonine-protein kinase [K04366; EC 2.7.11.1]
  raf1a (132862286): raf-1 proto-oncogene, serine/threonine kinase a isoform X1 [K04366; EC 2.7.11.1]
  map2k1 (132851235): dual specificity mitogen-activated protein kinase kinase 1 [K04368; EC 2.7.12.2]
  map2k2b (132845593): dual specificity mitogen-activated protein kinase kinase 2b [K04369; EC 2.7.12.2]
  map2k2a (132853123): dual specificity mitogen-activated protein kinase kinase 2a [K04369; EC 2.7.12.2]
  lamtor3 (132847176): ragulator complex protein LAMTOR3 [K04370]
  mapk1 (132854450): mitogen-activated protein kinase 1 [K04371; EC 2.7.11.24]
  mapk3 (132861356): mitogen-activated protein kinase 3 [K04371; EC 2.7.11.24]
  rps6ka3b (132840594): ribosomal protein S6 kinase alpha-3 isoform X1 [K04373; EC 2.7.11.1]
  rps6ka3a (132840729): ribosomal protein S6 kinase alpha-1 [K04373; EC 2.7.11.1]
  rps6ka2 (132846990): ribosomal protein S6 kinase alpha-2 isoform X1 [K04373; EC 2.7.11.1]
  rps6ka1 (132852045): ribosomal protein S6 kinase alpha-1 isoform X1 [K04373; EC 2.7.11.1]
  rps6kal (132856425): ribosomal protein S6 kinase alpha-6 isoform X1 [K04373; EC 2.7.11.1]
  akt3b (132839788): RAC-gamma serine/threonine-protein kinase [K04456; EC 2.7.11.1]
  akt3a (132847151): RAC-gamma serine/threonine-protein kinase isoform X1 [K04456; EC 2.7.11.1]
  akt2 (132851059): RAC-beta serine/threonine-protein kinase [K04456; EC 2.7.11.1]
  akt1 (132852758): RAC-alpha serine/threonine-protein kinase [K04456; EC 2.7.11.1]
  chuk (132847409): inhibitor of nuclear factor kappa-B kinase subunit alpha [K04467; EC 2.7.11.10]
  132837815: rho-related GTP-binding protein RhoA-B-like [K04513]
  rhoca (132844546): ras homolog family member Ca [K04513]
  rhoaa (132853205): rho-related GTP-binding protein RhoA-A [K04513]
  rhocb (132853369): rho-related GTP-binding protein RhoA-D [K04513]
  rhoab (132854163): rho-related GTP-binding protein RhoA-B [K04513]
  rhoac (132862012): rho-related GTP-binding protein RhoA-C [K04513]
  ins (132841226): insulin [K04526]
  insra (132848150): insulin receptor a [K04527; EC 2.7.10.1]
  insrb (132854687): insulin receptor b [K04527; EC 2.7.10.1]
  132841658: ribosomal protein S6 kinase beta-2-like [K04688; EC 2.7.11.1]
  rps6kb1b (132858197): ribosomal protein S6 kinase beta-1 [K04688; EC 2.7.11.1]
  igf1ra (132851207): insulin-like growth factor 1a receptor [K05087; EC 2.7.10.1]
  igf1rb (132855624): insulin-like growth factor 1b receptor [K05087; EC 2.7.10.1]
  igf1 (132859079): insulin-like growth factor I isoform X1 [K05459]
  pdpk1b (132846426): 3-phosphoinositide-dependent protein kinase 1 isoform X1 [K06276; EC 2.7.11.1]
  pdpk1a (132863980): 3-phosphoinositide-dependent protein kinase 1a [K06276; EC 2.7.11.1]
  132848655: amino acid transporter heavy chain SLC3A2-like [K06519]
  slc3a2b (132860076): solute carrier family 3 member 2b [K06519]
  prkaa1 (132840627): 5'-AMP-activated protein kinase catalytic subunit alpha-1 [K07198; EC 2.7.11.31]
  prkaa2 (132843385): 5'-AMP-activated protein kinase catalytic subunit alpha-2 [K07198; EC 2.7.11.31]
  mtor (132853878): serine/threonine-protein kinase mTOR [K07203; EC 2.7.11.1]
  rptor (132845035): regulatory associated protein of mTOR [K07204]
  eif4ebp1 (132860144): eukaryotic translation initiation factor 4E binding protein 1 [K07205]
  tsc1a (132854499): tuberous sclerosis 1 [K07206]
  tsc1b (132859733): tuberous sclerosis 1 [K07206]
  tsc2 (132839274): tuberous sclerosis 2 [K07207]
  rhebl1 (132844688): Ras homolog enriched in brain [K07208]
  rheb (132845254): Ras homolog enriched in brain [K07208]
  ikbkb (132853312): inhibitor of nuclear factor kappa-B kinase subunit beta isoform X1 [K07209; EC 2.7.11.10]
  stk11 (132844972): serine/threonine-protein kinase STK11 [K07298; EC 2.7.11.1]
  kras (132856574): GTPase KRas isoform X1 [K07827]
  zgc:55558 (132860818): GTPase KRas [K07827]
  nras (132853276): GTPase NRas [K07828]
  mlst8 (132839313): target of rapamycin complex subunit LST8 [K08266]
  rictorb (132860505): rapamycin-insensitive companion of mTOR [K08267]
  ulk2 (132857636): serine/threonine-protein kinase ULK2 isoform X1 [K08269; EC 2.7.11.1]
  132846694: DNA-damage-inducible transcript 4 [K08270]
  ddit4 (132863626): DNA-damage-inducible transcript 4 [K08270]
  strada (132861560): STE20-related kinase adapter protein alpha isoform X1 [K08271]
  cab39l (132839826): calcium binding protein 39 [K08272]
  cab39l1 (132855810): calcium binding protein 39 [K08272]
  flcn (132846025): folliculin [K09594]
  clip1a (132855101): CAP-Gly domain-containing linker protein 1 isoform X1 [K10421]
  132863246: CAP-Gly domain-containing linker protein 1-like isoform X1 [K10421]
  telo2 (132845589): telomere length regulation protein TEL2 homolog [K11137]
  sgk2b (132840517): serine/threonine-protein kinase Sgk2b isoform X1 [K13302; EC 2.7.11.1]
  si:ch211-195b13.1 (132842683): STKc_SGK domain-containing protein [K13302; EC 2.7.11.1]
  sgk1 (132861963): serine/threonine-protein kinase Sgk1 isoform X1 [K13302; EC 2.7.11.1]
  slc7a5 (132855538): solute carrier family 7 (L-type amino acid transporter), member 5 [K13780]
  sec13 (132838300): protein transport protein SEC13 [K14004]
  seh1l (132863830): nucleoporin SEH1 [K14299]
  slc38a9 (132863158): solute carrier family 38 (sodium-coupled neutral amino acid transporter), member 9 [K14995]
  rnf152 (132848065): E3 ubiquitin-protein ligase rnf152 [K15705; EC 2.3.2.27]
  zgc:123305 (132844510): zgc:123305 isoform X1 [K15728; EC 3.1.3.4]
  lpin2 (132848416): phosphatidate phosphatase LPIN2 isoform X1 [K15728; EC 3.1.3.4]
  132848462: phosphatidate phosphatase LPIN2-like isoform X1 [K15728; EC 3.1.3.4]
  lpin1a (132852856): phosphatidate phosphatase LPIN1 isoform X1 [K15728; EC 3.1.3.4]
  lpin1b (132854334): phosphatidate phosphatase LPIN1 isoform X1 [K15728; EC 3.1.3.4]
  irs1 (132857878): insulin receptor substrate 1 [K16172]
  akt1s1 (132860640): proline-rich AKT1 substrate 1 [K16184]
  rraga (132855850): Ras-related GTP-binding protein A/B [K16185]
  rragca (132845711): Ras-related GTP-binding protein C/D [K16186]
  rragd (132852937): Ras-related GTP-binding protein C/D [K16186]
  rragcb (132857149): Ras-related GTP-binding protein C/D [K16186]
  lamtor5 (132854170): ragulator complex protein LAMTOR5 [K16344]
  stradb (132844249): STE20-related kinase adapter protein beta [K17532]
  prkcba (132839183): protein kinase C, beta a isoform X1 [K19662; EC 2.7.11.13]
  prkcbb (132861454): protein kinase C beta type isoform X1 [K19662; EC 2.7.11.13]
  prkcg (132845349): protein kinase C gamma type [K19663; EC 2.7.11.13]
  grb10a (132842863): growth factor receptor-bound protein 10 [K20064]
  grb10b (132846449): growth factor receptor-bound protein 10 [K20064]
  sesn2 (132837445): sestrin 2 [K20394]
  tbc1d7 (132854774): TBC1 domain family member 7 [K20396]
  lamtor1 (132858234): ragulator complex protein LAMTOR1 [K20397]
  lamtor2 (132840085): ragulator complex protein LAMTOR2 [K20398]
  lamtor4 (132858948): ragulator complex protein LAMTOR4 [K20399]
  fnip1 (132859534): folliculin-interacting protein 1 [K20400]
  fnip2 (132841912): folliculin-interacting protein 2 [K20401]
  deptor (132845966): DEP domain-containing mTOR-interacting protein [K20402]
  tti1 (132861813): TELO2-interacting protein 1 homolog [K20403]
  depdc5 (132863754): SEA/GATOR complex protein SEA1/DEPDC5 [K20404]
  nprl2 (132844501): nitrogen permease regulator 2 [K20405]
  nprl3 (132863935): nitrogen permease regulator 3 [K20406]
  mios (132840055): SEA/GATOR complex protein SEA4/MIOS [K20407]
  wdr24 (132846437): SEA/GATOR complex protein SEA2/WDR24 [K20408]
  wdr59 (132851823): SEA/GATOR complex protein SEA3/WDR59 [K20409]
  mapkap1 (132840614): target of rapamycin complex 2 subunit MAPKAP1/AVO1 [K20410]
  132858873: proline-rich protein 5-like isoform X1 [K20411]
  ulk1a (132853620): serine/threonine-protein kinase ULK1a isoform X1 [K21357; EC 2.7.11.1]
  ulk1b (132859525): serine/threonine-protein kinase ULK1 isoform X1 [K21357; EC 2.7.11.1]
  castor1 (132854966): cytosolic arginine sensor for mTORC1 subunit 1 [K23080]
  castor2 (132841404): cytosolic arginine sensor for mTORC1 subunit 2 [K23081]
